LPS lipid A biosynthesis in Hoeflea marina

Class: Bacterial outer membrane biogenesis. Proteins placed by automatic annotation (unreviewed entries).

Member: UDP-N-acetylglucosamine diphosphorylase (EC 2.7.7.23); glucosamine-1-phosphate N-acetyltransferase (EC 2.3.1.157). Genes: glmU (DFR52_101812, A0A317PRN2)
  N-acetyl-alpha-D-glucosamine 1-phosphate + UTP + H(+) = UDP-N-acetyl-alpha-D-glucosamine + diphosphate [RHEA:13509]
  alpha-D-glucosamine 1-phosphate + acetyl-CoA = N-acetyl-alpha-D-glucosamine 1-phosphate + CoA + H(+) [RHEA:13725]
Member: UDP-3-O-(3-hydroxymyristoyl)glucosamine N-acyltransferase (EC 2.3.1.191). Genes: lpxD (DFR52_101368, A0A317PQE3)
  a UDP-3-O-[(3R)-3-hydroxyacyl]-alpha-D-glucosamine + a (3R)-hydroxyacyl-[ACP] = a UDP-2-N,3-O-bis[(3R)-3-hydroxyacyl]-alpha-D-glucosamine + holo-[ACP] + H(+) [RHEA:53836]
